Organism: Nitrospira defluvii, genome GCA_000196815.1 (Other_Bacteria); 7 of 9 orthologous groups of one pathway present.

- NadB, Aspartate oxidase (COG0029; EC 1.4.3.16): NIDE0839 (CBK40605.1, 533 aa), NIDE3739 (CBK43417.1, 554 aa)
  L-aspartate + O2 = iminosuccinate + H2O2
- NadA, Quinolinate synthase (COG0379; EC 2.5.1.72): NIDE1076 (CBK40836.1, 367 aa)
  iminosuccinate + dihydroxyacetone phosphate = quinolinate + phosphate + 2 H2O + H(+)
- NadC, Nicotinate-nucleotide pyrophosphorylase (COG0157; EC 2.4.2.19): NIDE1732 (CBK41464.1, 293 aa)
  nicotinate beta-D-ribonucleotide + CO2 + diphosphate = quinolinate + 5-phospho-alpha-D-ribose 1-diphosphate + 2 H(+)
- PncB, Nicotinate phosphoribosyltransferase (COG1488; EC 6.3.4.21): NIDE3777 (CBK43453.1, 444 aa)
  5-phospho-alpha-D-ribose 1-diphosphate + nicotinate + ATP + H2O = nicotinate beta-D-ribonucleotide + ADP + phosphate + diphosphate
- NadD, Nicotinate mononucleotide adenylyltransferase (COG1057; EC 2.7.7.18): NIDE1098 (CBK40857.1, 226 aa)
  nicotinate beta-D-ribonucleotide + ATP + H(+) = deamido-NAD(+) + diphosphate
- NadE, NAD+ synthase (COG0171; EC 6.3.1.5): NIDE1358 (CBK41108.1, 589 aa)
  deamido-NAD(+) + NH4(+) + ATP = AMP + diphosphate + NAD(+) + H(+)
- PncC, Nicotinamide mononucleotide deamidase (COG1546; EC 3.5.1.42): NIDE3079 (CBK42775.1, 426 aa)
  beta-nicotinamide D-ribonucleotide + H2O = nicotinate beta-D-ribonucleotide + NH4(+)
Not found in this genome: NadR (COG1056), NadR3 (COG3172)

Pathway or system: NAD biosynthesis.
